Isopentenyl diphosphate biosynthesis via mevalonate pathway in Mola mola

Class: Isoprenoid biosynthesis. Proteins placed by automatic annotation (unreviewed entries).

Sub-pathway: isopentenyl diphosphate from (R)-mevalonate
Step 1 of 3: mevalonate kinase (EC 2.7.1.36). Genes: ENSMMOG00000017744.1 (A0A3Q4BQL6)
  (R)-mevalonate + ATP = (R)-5-phosphomevalonate + ADP + H(+) [RHEA:17065]
Step 2 of 3: phosphomevalonate kinase (EC 2.7.4.2). Genes: ENSMMOG00000010924.1 (A0A3Q3WPE2)
  (R)-5-phosphomevalonate + ATP = (R)-5-diphosphomevalonate + ADP [RHEA:16341]
